Pathway: Ferroptosis - Zonotrichia albicollis (white-throated sparrow)
KEGG pathway zab04216
Organism: Zonotrichia albicollis (white-throated sparrow) (Eukaryotes > Animals > Birds > Passeriformes)
The steps and any description are KEGG's general ones. This genome's genes are matched to them by orthology.
Class: Cellular Processes > Cell growth and death

Ferroptosis is a regulated form of cell death and characterized by a production of reactive oxygen species (ROS) from accumulated iron and lipid peroxidation. It can be induced by experimental compounds (e.g.,erastin, RSL3) or clinical drugs(e.g., sulfasalazine, sorafenib) in cancer cell and certain normal cells. It is involved in multiple physiological and pathological processes, such as cancer cell death, neurodegenerative disease, tissue damage and acute renal failure.

Interactions and regulation (reference wiring, genes placed by orthology):
Erastin inhibits SLC7A11/102074586 [SLC7A11].
Sorafenib (USAN/INN) inhibits SLC7A11/102074586 [SLC7A11].
L-Glutamate inhibits SLC7A11/102074586 [SLC7A11].
Sulfasalazine (USP/INN) inhibits SLC7A11/102074586 [SLC7A11].
RSL3 inhibits GPX4.
Fe3+ binds TF.
TF binds TFRC.
TFRC binds TF.
VDAC2/VDAC3 indirectly activates Hydroxyl radical/Hydrogen peroxide.
CYBB indirectly activates Hydroxyl radical/Hydrogen peroxide.
Fe3+ binds FTH1.
NCOA4 binds FTH1.

Genes:
102074586: cystine/glutamate transporter isoform X1 [K13869]
SLC7A11 (102063235): cystine/glutamate transporter [K13869]
GCLC (102065045): glutamate--cysteine ligase catalytic subunit [K11204; EC 6.3.2.2]
GCLM (106629196): glutamate--cysteine ligase regulatory subunit [K11205]
GSS (102062181): glutathione synthetase [K21456; EC 6.3.2.3]
GPX4 (102072687): phospholipid hydroperoxide glutathione peroxidase [K05361; EC 1.11.1.12]
ACSL6 (102060919): long-chain-fatty-acid--CoA ligase 6 isoform X1 [K01897; EC 6.2.1.3]
ACSL5 (102062822): long-chain-fatty-acid--CoA ligase 5 isoform X1 [K01897; EC 6.2.1.3]
ACSL4 (102062000): long-chain-fatty-acid--CoA ligase 4 isoform X1 [K01897; EC 6.2.1.3]
ACSL1 (102062106): long-chain-fatty-acid--CoA ligase 1 [K01897; EC 6.2.1.3]
ACSL3 (102067856): long-chain-fatty-acid--CoA ligase 3 [K01897; EC 6.2.1.3]
LPCAT3 (102071586): LOW QUALITY PROTEIN: lysophospholipid acyltransferase 5 [K13515; EC 2.3.1.23, 2.3.1.-]
SAT1 (102073290): diamine acetyltransferase 1 [K00657; EC 2.3.1.57]
TF (102072723): ovotransferrin [K14736]
TFRC (102072342): transferrin receptor protein 1 [K06503]
STEAP3 (102064926): metalloreductase STEAP3 isoform X1 [K10142; EC 1.16.1.-]
SLC39A8 (102062109): zinc transporter ZIP8 [K14714]
SLC39A14 (102067937): zinc transporter ZIP14 [K14720]
SLC40A1 (102061891): solute carrier family 40 member 1 [K14685]
FTH1 (102069955): ferritin heavy chain [K00522; EC 1.16.3.1]
MAP1LC3C (102062656): microtubule-associated proteins 1A/1B light chain 3C [K10435]
MAP1LC3B (102074119): microtubule-associated proteins 1A/1B light chain 3B [K10435]
MAP1LC3A (102071920): microtubule-associated proteins 1A/1B light chain 3A [K10435]
ATG5 (102069839): autophagy protein 5 isoform X1 [K08339]
ATG7 (102070736): ubiquitin-like modifier-activating enzyme ATG7 [K08337]
NCOA4 (102072110): nuclear receptor coactivator 4 isoform X1 [K09289]
HMOX1 (102067439): heme oxygenase 1 [K00510; EC 1.14.14.18]
VDAC2 (102060788): voltage-dependent anion-selective channel protein 2 [K15040]
VDAC3 (102073447): voltage-dependent anion-selective channel protein 3 isoform X1 [K15041]
CYBB (102062410): cytochrome b-245 heavy chain [K21421; EC 1.-.-.-]
